Fatty acid beta-oxidation in Pterocles gutturalis

Class: Lipid metabolism. Proteins placed by automatic annotation (unreviewed entries).

Member: carnitine O-palmitoyltransferase (EC 2.3.1.21). Genes: N339_12747 (A0A093ELX7)
  (R)-carnitine + hexadecanoyl-CoA = O-hexadecanoyl-(R)-carnitine + CoA [RHEA:12661]
Member: carnitine O-octanoyltransferase (EC 2.3.1.137). Genes: N339_04013 (A0A093CAV8)
  octanoyl-CoA + (R)-carnitine = O-octanoyl-(R)-carnitine + CoA [RHEA:17177]
  4,8-dimethylnonanoyl-CoA + (R)-carnitine = O-4,8-dimethylnonanoyl-(R)-carnitine + CoA [RHEA:44860]
